Organism: Drepanopeziza brunnea f. sp. 'multigermtubi' MB_m1. Proteins placed by automatic annotation (unreviewed entries).

Other members. Genes: MBM_09316 (K1W6F9)

Pathway: biotin biosynthesis (cofactor biosynthesis) in Drepanopeziza brunnea f. sp. 'multigermtubi' MB_m1.
